# Biosynthesis of unsaturated fatty acids - Comamonas thiooxydans
KEGG pathway ctt01040
Organism: Comamonas thiooxydans (Prokaryotes > Bacteria > Betaproteobacteria > Comamonas)
Projected from a reference pathway through KEGG orthologs, so not all of it need apply to this organism.
Class: Metabolism > Lipid metabolism

## Reactions
* Palmitoyl-CoA => Hexadecanoic acid. Palmitoyl-CoA + H2O <=> CoA + Hexadecanoic acid (R01274, EC 3.1.2.2, 3.1.2.-). Catalysed by acyl-CoA thioesterase I: CtCNB1_0397, CtCNB1_2946; acyl-CoA thioesterase: CtCNB1_4196.
* Stearoyl-CoA => Oleoyl-CoA. Stearoyl-CoA + 2 Ferrocytochrome b5 + Oxygen + 2 H+ <=> Oleoyl-CoA + 2 Ferricytochrome b5 + 2 H2O (R02222, EC 1.14.19.1). Catalysed by stearoyl-CoA desaturase (Delta-9 desaturase): CtCNB1_0878.
* Palmitoyl-CoA => Palmitoleoyl-CoA. Palmitoyl-CoA + 2 Ferrocytochrome b5 + Oxygen + 2 H+ <=> Palmitoleoyl-CoA + 2 Ferricytochrome b5 + 2 H2O (R12173, EC 1.14.19.1). Catalysed by stearoyl-CoA desaturase (Delta-9 desaturase): CtCNB1_0878.
